CTP biosynthesis via salvage pathway in Pseudoleptotrichia goodfellowii F0264

Class: Pyrimidine metabolism. Proteins placed by automatic annotation (unreviewed entries).

Sub-pathway: CTP from cytidine
Step 1 of 3: uridine/cytidine kinase (EC 2.7.1.48). Genes: udk (HMPREF0554_1526, D0GMP2)
  uridine + ATP = UMP + ADP + H(+) [RHEA:16825]
  cytidine + ATP = CMP + ADP + H(+) [RHEA:24674]
